Organism: Eucalyptus grandis
Source: MapMan bin assignment (PLAZA 5.0)

Genes assigned to this bin (1):
- LOC104421483 (phytochromobilin:ferredoxin oxidoreductase, chloroplastic)

MapMan bin: Coenzyme metabolism > tetrapyrrol biosynthesis > heme biosynthesis and modification > phytochromobilin synthase
Identifier: 7.12.5.3
Parent bin: Coenzyme metabolism > tetrapyrrol biosynthesis > heme biosynthesis and modification
